Organism: Streptomyces spongiae. Proteins placed by automatic annotation (unreviewed entries).

Sub-pathway: L-cysteine from L-homocysteine and L-serine
Step 1 of 2: cystathionine beta-synthase (EC 4.2.1.22). Genes: FNH08_33655 (A0A5N8XTG4)
  L-homocysteine + L-serine = L,L-cystathionine + H2O [RHEA:10112]

Pathway: L-cysteine biosynthesis (amino-acid biosynthesis) in Streptomyces spongiae.
